A KEGG organism pathway
Organism: Desulfitobacterium nosdiversum (Prokaryotes > Bacteria > Clostridia > Desulfitobacterium)
Genes are placed on KEGG's reference pathway by orthology. The organism may not use every step.
Only part of this genome's gene assignments is listed here.

## Genes
- secG (ACHOLT_04600): preprotein translocase subunit SecG [K03075]
- secY (ACHOLT_01795): preprotein translocase subunit SecY [K03076]
- ftsY (ACHOLT_08495): fused signal recognition particle receptor [K03110]

The pathway described above: Bacterial secretion system - Desulfitobacterium nosdiversum
KEGG pathway dns03070
Class: Environmental Information Processing > Membrane transport

Gram-negative bacteria secrete a wide range of proteins whose functions include biogenesis of organelles, such as pilli and flagella, nutrient acquisition, virulence, and efflux of drugs and other toxins. Six distinct secretion systems have been shown to mediate protein export through the inner and outer membranes of Gram-negative bacteria. These pathways are highly conserved throughout the Gram-negative bacterial species. In Gram-positive bacteria, secreted proteins are commonly translocated across the single membrane by the Sec pathway or the two-arginine (Tat) pathway.
